Organism: Amborella trichopoda
Source: PlantRegMap (part 1 of 2)
Method: promoter scan with the factor's binding motif, no further support

Genes with the motif in their promoter (837):
evm_27.TU.AmTr_v1.0_scaffold00023.87 evm_27.TU.AmTr_v1.0_scaffold00020.37 evm_27.TU.AmTr_v1.0_scaffold00015.105 evm_27.TU.AmTr_v1.0_scaffold00035.18 evm_27.TU.AmTr_v1.0_scaffold00106.12 evm_27.TU.AmTr_v1.0_scaffold00012.77 evm_27.TU.AmTr_v1.0_scaffold00085.96 evm_27.TU.AmTr_v1.0_scaffold00003.430 evm_27.TU.AmTr_v1.0_scaffold00122.52 evm_27.TU.AmTr_v1.0_scaffold00033.237 evm_27.TU.AmTr_v1.0_scaffold00012.236 evm_27.TU.AmTr_v1.0_scaffold00070.75 evm_27.TU.AmTr_v1.0_scaffold00058.77 evm_27.TU.AmTr_v1.0_scaffold00021.81 evm_27.TU.AmTr_v1.0_scaffold00045.142 evm_27.TU.AmTr_v1.0_scaffold00184.20 evm_27.TU.AmTr_v1.0_scaffold00082.18 evm_27.TU.AmTr_v1.0_scaffold00037.55 evm_27.TU.AmTr_v1.0_scaffold00353.3 evm_27.TU.AmTr_v1.0_scaffold00017.279 evm_27.TU.AmTr_v1.0_scaffold00001.452 evm_27.TU.AmTr_v1.0_scaffold00017.256 evm_27.TU.AmTr_v1.0_scaffold00068.65 evm_27.TU.AmTr_v1.0_scaffold00017.262 evm_27.TU.AmTr_v1.0_scaffold00026.105
evm_27.TU.AmTr_v1.0_scaffold00111.5 evm_27.TU.AmTr_v1.0_scaffold00003.169 evm_27.TU.AmTr_v1.0_scaffold00119.6 evm_27.TU.AmTr_v1.0_scaffold00081.54 evm_27.TU.AmTr_v1.0_scaffold00040.56 evm_27.TU.AmTr_v1.0_scaffold00045.60 evm_27.TU.AmTr_v1.0_scaffold00001.122 evm_27.TU.AmTr_v1.0_scaffold00053.108 evm_27.TU.AmTr_v1.0_scaffold00025.252 evm_27.TU.AmTr_v1.0_scaffold00007.38 evm_27.TU.AmTr_v1.0_scaffold00103.71 evm_27.TU.AmTr_v1.0_scaffold00006.59 evm_27.TU.AmTr_v1.0_scaffold00024.356 evm_27.TU.AmTr_v1.0_scaffold00002.197 evm_27.TU.AmTr_v1.0_scaffold00058.234 evm_27.TU.AmTr_v1.0_scaffold00053.12 evm_27.TU.AmTr_v1.0_scaffold00002.423 evm_27.TU.AmTr_v1.0_scaffold00059.116 evm_27.TU.AmTr_v1.0_scaffold00134.23 evm_27.TU.AmTr_v1.0_scaffold00082.6 evm_27.TU.AmTr_v1.0_scaffold00065.54 evm_27.TU.AmTr_v1.0_scaffold00058.94 evm_27.TU.AmTr_v1.0_scaffold00135.3 evm_27.TU.AmTr_v1.0_scaffold00010.524 evm_27.TU.AmTr_v1.0_scaffold00100.59
evm_27.TU.AmTr_v1.0_scaffold00026.80 evm_27.TU.AmTr_v1.0_scaffold00017.153 evm_27.TU.AmTr_v1.0_scaffold00099.46 evm_27.TU.AmTr_v1.0_scaffold00008.52 evm_27.TU.AmTr_v1.0_scaffold00008.158 evm_27.TU.AmTr_v1.0_scaffold00144.15 evm_27.TU.AmTr_v1.0_scaffold00113.10 evm_27.TU.AmTr_v1.0_scaffold00001.44 evm_27.TU.AmTr_v1.0_scaffold00111.133 evm_27.TU.AmTr_v1.0_scaffold00010.292 evm_27.TU.AmTr_v1.0_scaffold00007.336 evm_27.TU.AmTr_v1.0_scaffold00002.409 evm_27.TU.AmTr_v1.0_scaffold00003.318 evm_27.TU.AmTr_v1.0_scaffold00008.67 evm_27.TU.AmTr_v1.0_scaffold00001.478 evm_27.TU.AmTr_v1.0_scaffold00353.1 evm_27.TU.AmTr_v1.0_scaffold00059.228 evm_27.TU.AmTr_v1.0_scaffold00038.139 evm_27.TU.AmTr_v1.0_scaffold00153.12 evm_27.TU.AmTr_v1.0_scaffold00089.2 evm_27.TU.AmTr_v1.0_scaffold00073.47 evm_27.TU.AmTr_v1.0_scaffold00041.164 evm_27.TU.AmTr_v1.0_scaffold00025.59 evm_27.TU.AmTr_v1.0_scaffold00040.33 evm_27.TU.AmTr_v1.0_scaffold00002.25
evm_27.TU.AmTr_v1.0_scaffold00032.201 evm_27.TU.AmTr_v1.0_scaffold00019.155 evm_27.TU.AmTr_v1.0_scaffold00002.253 evm_27.TU.AmTr_v1.0_scaffold00109.50 evm_27.TU.AmTr_v1.0_scaffold00049.155 evm_27.TU.AmTr_v1.0_scaffold00021.65 evm_27.TU.AmTr_v1.0_scaffold00062.195 evm_27.TU.AmTr_v1.0_scaffold00005.133 evm_27.TU.AmTr_v1.0_scaffold00071.169 evm_27.TU.AmTr_v1.0_scaffold00001.240 evm_27.TU.AmTr_v1.0_scaffold00069.217 evm_27.TU.AmTr_v1.0_scaffold00013.200 evm_27.TU.AmTr_v1.0_scaffold00022.366 evm_27.TU.AmTr_v1.0_scaffold00135.6 evm_27.TU.AmTr_v1.0_scaffold00003.335 evm_27.TU.AmTr_v1.0_scaffold00022.346 evm_27.TU.AmTr_v1.0_scaffold00017.270 evm_27.TU.AmTr_v1.0_scaffold00153.20 evm_27.TU.AmTr_v1.0_scaffold00028.112 evm_27.TU.AmTr_v1.0_scaffold00009.120 evm_27.TU.AmTr_v1.0_scaffold00157.23 evm_27.TU.AmTr_v1.0_scaffold00027.98 evm_27.TU.AmTr_v1.0_scaffold00031.46 evm_27.TU.AmTr_v1.0_scaffold00115.7 evm_27.TU.AmTr_v1.0_scaffold00020.109
evm_27.TU.AmTr_v1.0_scaffold00097.32 evm_27.TU.AmTr_v1.0_scaffold00016.141 evm_27.TU.AmTr_v1.0_scaffold00018.135 evm_27.TU.AmTr_v1.0_scaffold00032.245 evm_27.TU.AmTr_v1.0_scaffold00070.56 evm_27.TU.AmTr_v1.0_scaffold00036.125 evm_27.TU.AmTr_v1.0_scaffold00007.32 evm_27.TU.AmTr_v1.0_scaffold00022.367 evm_27.TU.AmTr_v1.0_scaffold00065.4 evm_27.TU.AmTr_v1.0_scaffold00209.4 evm_27.TU.AmTr_v1.0_scaffold00019.439 evm_27.TU.AmTr_v1.0_scaffold00090.94 evm_27.TU.AmTr_v1.0_scaffold00039.42 evm_27.TU.AmTr_v1.0_scaffold00025.272 evm_27.TU.AmTr_v1.0_scaffold00010.105 evm_27.TU.AmTr_v1.0_scaffold00002.536 evm_27.TU.AmTr_v1.0_scaffold00007.27 evm_27.TU.AmTr_v1.0_scaffold00173.9 evm_27.TU.AmTr_v1.0_scaffold00047.181 evm_27.TU.AmTr_v1.0_scaffold00017.272 evm_27.TU.AmTr_v1.0_scaffold00133.37 evm_27.TU.AmTr_v1.0_scaffold00008.138 evm_27.TU.AmTr_v1.0_scaffold00153.48 evm_27.TU.AmTr_v1.0_scaffold00094.22 evm_27.TU.AmTr_v1.0_scaffold00028.34
evm_27.TU.AmTr_v1.0_scaffold00001.132 evm_27.TU.AmTr_v1.0_scaffold00162.29 evm_27.TU.AmTr_v1.0_scaffold00389.2 evm_27.TU.AmTr_v1.0_scaffold00062.234 evm_27.TU.AmTr_v1.0_scaffold00008.104 evm_27.TU.AmTr_v1.0_scaffold00002.149 evm_27.TU.AmTr_v1.0_scaffold00107.33 evm_27.TU.AmTr_v1.0_scaffold00006.63 evm_27.TU.AmTr_v1.0_scaffold00023.86 evm_27.TU.AmTr_v1.0_scaffold00039.47 evm_27.TU.AmTr_v1.0_scaffold00005.56 evm_27.TU.AmTr_v1.0_scaffold00033.107 evm_27.TU.AmTr_v1.0_scaffold00509.1 evm_27.TU.AmTr_v1.0_scaffold00243.3 evm_27.TU.AmTr_v1.0_scaffold00136.30 evm_27.TU.AmTr_v1.0_scaffold00062.96 evm_27.TU.AmTr_v1.0_scaffold00152.28 evm_27.TU.AmTr_v1.0_scaffold00008.26 evm_27.TU.AmTr_v1.0_scaffold00037.36 evm_27.TU.AmTr_v1.0_scaffold00037.85 evm_27.TU.AmTr_v1.0_scaffold05117.1 evm_27.TU.AmTr_v1.0_scaffold00032.242 evm_27.TU.AmTr_v1.0_scaffold00022.340 evm_27.TU.AmTr_v1.0_scaffold00119.58 evm_27.TU.AmTr_v1.0_scaffold00077.226
evm_27.TU.AmTr_v1.0_scaffold00112.27 evm_27.TU.AmTr_v1.0_scaffold00058.105 evm_27.TU.AmTr_v1.0_scaffold00043.89 evm_27.TU.AmTr_v1.0_scaffold00084.16 evm_27.TU.AmTr_v1.0_scaffold00033.125 evm_27.TU.AmTr_v1.0_scaffold00025.41 evm_27.TU.AmTr_v1.0_scaffold00012.127 evm_27.TU.AmTr_v1.0_scaffold00104.70 evm_27.TU.AmTr_v1.0_scaffold00167.5 evm_27.TU.AmTr_v1.0_scaffold00048.72 evm_27.TU.AmTr_v1.0_scaffold00010.203 evm_27.TU.AmTr_v1.0_scaffold00043.47 evm_27.TU.AmTr_v1.0_scaffold00009.205 evm_27.TU.AmTr_v1.0_scaffold00074.85 evm_27.TU.AmTr_v1.0_scaffold00057.160 evm_27.TU.AmTr_v1.0_scaffold00072.111 evm_27.TU.AmTr_v1.0_scaffold00072.56 evm_27.TU.AmTr_v1.0_scaffold00013.228 evm_27.TU.AmTr_v1.0_scaffold00073.9 evm_27.TU.AmTr_v1.0_scaffold00043.11 evm_27.TU.AmTr_v1.0_scaffold00018.86 evm_27.TU.AmTr_v1.0_scaffold00008.222 evm_27.TU.AmTr_v1.0_scaffold00002.172 evm_27.TU.AmTr_v1.0_scaffold00001.388 evm_27.TU.AmTr_v1.0_scaffold00145.7
evm_27.TU.AmTr_v1.0_scaffold00011.63 evm_27.TU.AmTr_v1.0_scaffold00053.146 evm_27.TU.AmTr_v1.0_scaffold00002.132 evm_27.TU.AmTr_v1.0_scaffold00236.5 evm_27.TU.AmTr_v1.0_scaffold00048.218 evm_27.TU.AmTr_v1.0_scaffold00001.43 evm_27.TU.AmTr_v1.0_scaffold00034.36 evm_27.TU.AmTr_v1.0_scaffold00059.211 evm_27.TU.AmTr_v1.0_scaffold00057.88 evm_27.TU.AmTr_v1.0_scaffold00005.215 evm_27.TU.AmTr_v1.0_scaffold00003.255 evm_27.TU.AmTr_v1.0_scaffold00125.4 evm_27.TU.AmTr_v1.0_scaffold00066.113 evm_27.TU.AmTr_v1.0_scaffold00011.100 evm_27.TU.AmTr_v1.0_scaffold00113.9 evm_27.TU.AmTr_v1.0_scaffold00012.277 evm_27.TU.AmTr_v1.0_scaffold00128.18 evm_27.TU.AmTr_v1.0_scaffold00102.34 evm_27.TU.AmTr_v1.0_scaffold00099.52 evm_27.TU.AmTr_v1.0_scaffold04055.1 evm_27.TU.AmTr_v1.0_scaffold00008.84 evm_27.TU.AmTr_v1.0_scaffold00022.141 evm_27.TU.AmTr_v1.0_scaffold00029.254 evm_27.TU.AmTr_v1.0_scaffold00019.142 evm_27.TU.AmTr_v1.0_scaffold00019.391
evm_27.TU.AmTr_v1.0_scaffold00030.118 evm_27.TU.AmTr_v1.0_scaffold00158.10 evm_27.TU.AmTr_v1.0_scaffold00033.221 evm_27.TU.AmTr_v1.0_scaffold00061.2 evm_27.TU.AmTr_v1.0_scaffold00131.77 evm_27.TU.AmTr_v1.0_scaffold00203.3 evm_27.TU.AmTr_v1.0_scaffold00101.79 evm_27.TU.AmTr_v1.0_scaffold00011.220 evm_27.TU.AmTr_v1.0_scaffold00068.41 evm_27.TU.AmTr_v1.0_scaffold00112.32 evm_27.TU.AmTr_v1.0_scaffold00065.107 evm_27.TU.AmTr_v1.0_scaffold00045.231 evm_27.TU.AmTr_v1.0_scaffold00173.5 evm_27.TU.AmTr_v1.0_scaffold00003.253 evm_27.TU.AmTr_v1.0_scaffold00030.213 evm_27.TU.AmTr_v1.0_scaffold00025.280 evm_27.TU.AmTr_v1.0_scaffold00100.38 evm_27.TU.AmTr_v1.0_scaffold00075.39 evm_27.TU.AmTr_v1.0_scaffold00031.65 evm_27.TU.AmTr_v1.0_scaffold00088.115 evm_27.TU.AmTr_v1.0_scaffold00008.22 evm_27.TU.AmTr_v1.0_scaffold00026.72 evm_27.TU.AmTr_v1.0_scaffold00005.167 evm_27.TU.AmTr_v1.0_scaffold00040.119 evm_27.TU.AmTr_v1.0_scaffold00023.118
evm_27.TU.AmTr_v1.0_scaffold00013.239 evm_27.TU.AmTr_v1.0_scaffold00210.3 evm_27.TU.AmTr_v1.0_scaffold00011.16 evm_27.TU.AmTr_v1.0_scaffold00006.102 evm_27.TU.AmTr_v1.0_scaffold00034.23 evm_27.TU.AmTr_v1.0_scaffold00103.18 evm_27.TU.AmTr_v1.0_scaffold00004.201 evm_27.TU.AmTr_v1.0_scaffold00122.72 evm_27.TU.AmTr_v1.0_scaffold00181.1 evm_27.TU.AmTr_v1.0_scaffold00001.233 evm_27.TU.AmTr_v1.0_scaffold00126.66 evm_27.TU.AmTr_v1.0_scaffold00106.46 evm_27.TU.AmTr_v1.0_scaffold00146.65 evm_27.TU.AmTr_v1.0_scaffold00129.52 evm_27.TU.AmTr_v1.0_scaffold00030.170 evm_27.TU.AmTr_v1.0_scaffold00045.58 evm_27.TU.AmTr_v1.0_scaffold00027.32 evm_27.TU.AmTr_v1.0_scaffold00019.438 evm_27.TU.AmTr_v1.0_scaffold00069.9 evm_27.TU.AmTr_v1.0_scaffold00002.71 evm_27.TU.AmTr_v1.0_scaffold00167.12 evm_27.TU.AmTr_v1.0_scaffold00088.4 evm_27.TU.AmTr_v1.0_scaffold00023.89 evm_27.TU.AmTr_v1.0_scaffold00017.31 evm_27.TU.AmTr_v1.0_scaffold00022.60
evm_27.TU.AmTr_v1.0_scaffold00053.148 evm_27.TU.AmTr_v1.0_scaffold00135.41 evm_27.TU.AmTr_v1.0_scaffold00158.3 evm_27.TU.AmTr_v1.0_scaffold00099.69 evm_27.TU.AmTr_v1.0_scaffold00074.24 evm_27.TU.AmTr_v1.0_scaffold00024.91 evm_27.TU.AmTr_v1.0_scaffold00080.65 evm_27.TU.AmTr_v1.0_scaffold00023.208 evm_27.TU.AmTr_v1.0_scaffold00094.1 evm_27.TU.AmTr_v1.0_scaffold00092.80 evm_27.TU.AmTr_v1.0_scaffold00032.273 evm_27.TU.AmTr_v1.0_scaffold00005.212 evm_27.TU.AmTr_v1.0_scaffold00002.590 evm_27.TU.AmTr_v1.0_scaffold00066.280 evm_27.TU.AmTr_v1.0_scaffold00049.8 evm_27.TU.AmTr_v1.0_scaffold00055.173 evm_27.TU.AmTr_v1.0_scaffold00008.93 evm_27.TU.AmTr_v1.0_scaffold00012.280 evm_27.TU.AmTr_v1.0_scaffold00060.16 evm_27.TU.AmTr_v1.0_scaffold00111.25 evm_27.TU.AmTr_v1.0_scaffold00156.24 evm_27.TU.AmTr_v1.0_scaffold00010.198 evm_27.TU.AmTr_v1.0_scaffold00035.37 evm_27.TU.AmTr_v1.0_scaffold00037.48 evm_27.TU.AmTr_v1.0_scaffold00002.299
evm_27.TU.AmTr_v1.0_scaffold00012.238 evm_27.TU.AmTr_v1.0_scaffold00163.31 evm_27.TU.AmTr_v1.0_scaffold00061.21 evm_27.TU.AmTr_v1.0_scaffold00029.360 evm_27.TU.AmTr_v1.0_scaffold00063.12 evm_27.TU.AmTr_v1.0_scaffold00022.115 evm_27.TU.AmTr_v1.0_scaffold00048.183 evm_27.TU.AmTr_v1.0_scaffold00479.2 evm_27.TU.AmTr_v1.0_scaffold00179.5 evm_27.TU.AmTr_v1.0_scaffold00008.240 evm_27.TU.AmTr_v1.0_scaffold00012.78 evm_27.TU.AmTr_v1.0_scaffold00167.25 evm_27.TU.AmTr_v1.0_scaffold00017.145 evm_27.TU.AmTr_v1.0_scaffold00133.12 evm_27.TU.AmTr_v1.0_scaffold00029.440 evm_27.TU.AmTr_v1.0_scaffold00039.143 evm_27.TU.AmTr_v1.0_scaffold00052.120 evm_27.TU.AmTr_v1.0_scaffold00066.239 evm_27.TU.AmTr_v1.0_scaffold00112.3 evm_27.TU.AmTr_v1.0_scaffold00028.135 evm_27.TU.AmTr_v1.0_scaffold00020.74 evm_27.TU.AmTr_v1.0_scaffold00025.55 evm_27.TU.AmTr_v1.0_scaffold00053.181 evm_27.TU.AmTr_v1.0_scaffold01134.1 evm_27.TU.AmTr_v1.0_scaffold00018.154
evm_27.TU.AmTr_v1.0_scaffold00031.80 evm_27.TU.AmTr_v1.0_scaffold01203.1 evm_27.TU.AmTr_v1.0_scaffold00146.57 evm_27.TU.AmTr_v1.0_scaffold00002.8 evm_27.TU.AmTr_v1.0_scaffold00125.11 evm_27.TU.AmTr_v1.0_scaffold00137.53 evm_27.TU.AmTr_v1.0_scaffold00041.273 evm_27.TU.AmTr_v1.0_scaffold00014.70 evm_27.TU.AmTr_v1.0_scaffold00133.36 evm_27.TU.AmTr_v1.0_scaffold00004.180 evm_27.TU.AmTr_v1.0_scaffold00010.333 evm_27.TU.AmTr_v1.0_scaffold00008.14 evm_27.TU.AmTr_v1.0_scaffold00036.87 evm_27.TU.AmTr_v1.0_scaffold00055.27 evm_27.TU.AmTr_v1.0_scaffold00054.39 evm_27.TU.AmTr_v1.0_scaffold00064.36 evm_27.TU.AmTr_v1.0_scaffold00105.44 evm_27.TU.AmTr_v1.0_scaffold00090.8 evm_27.TU.AmTr_v1.0_scaffold00182.23 evm_27.TU.AmTr_v1.0_scaffold00037.60 evm_27.TU.AmTr_v1.0_scaffold00048.37 evm_27.TU.AmTr_v1.0_scaffold00011.107 evm_27.TU.AmTr_v1.0_scaffold00040.12 evm_27.TU.AmTr_v1.0_scaffold00099.135 evm_27.TU.AmTr_v1.0_scaffold00070.78
evm_27.TU.AmTr_v1.0_scaffold00059.182 evm_27.TU.AmTr_v1.0_scaffold00019.214 evm_27.TU.AmTr_v1.0_scaffold00011.211 evm_27.TU.AmTr_v1.0_scaffold00031.76 evm_27.TU.AmTr_v1.0_scaffold00011.169 evm_27.TU.AmTr_v1.0_scaffold00007.239 evm_27.TU.AmTr_v1.0_scaffold00031.58 evm_27.TU.AmTr_v1.0_scaffold00004.221 evm_27.TU.AmTr_v1.0_scaffold00005.181 evm_27.TU.AmTr_v1.0_scaffold00172.11 evm_27.TU.AmTr_v1.0_scaffold00002.418 evm_27.TU.AmTr_v1.0_scaffold00043.38 evm_27.TU.AmTr_v1.0_scaffold00004.245 evm_27.TU.AmTr_v1.0_scaffold00009.153 evm_27.TU.AmTr_v1.0_scaffold00036.2 evm_27.TU.AmTr_v1.0_scaffold01696.1 evm_27.TU.AmTr_v1.0_scaffold00329.1 evm_27.TU.AmTr_v1.0_scaffold00038.112 evm_27.TU.AmTr_v1.0_scaffold00001.432 evm_27.TU.AmTr_v1.0_scaffold00113.15 evm_27.TU.AmTr_v1.0_scaffold00067.167 evm_27.TU.AmTr_v1.0_scaffold00013.165 evm_27.TU.AmTr_v1.0_scaffold00008.209 evm_27.TU.AmTr_v1.0_scaffold00032.161 evm_27.TU.AmTr_v1.0_scaffold00018.108
evm_27.TU.AmTr_v1.0_scaffold00040.61 evm_27.TU.AmTr_v1.0_scaffold00067.222 evm_27.TU.AmTr_v1.0_scaffold00036.83 evm_27.TU.AmTr_v1.0_scaffold00224.3 evm_27.TU.AmTr_v1.0_scaffold00156.27 evm_27.TU.AmTr_v1.0_scaffold00057.154 evm_27.TU.AmTr_v1.0_scaffold00006.24 evm_27.TU.AmTr_v1.0_scaffold00119.10 evm_27.TU.AmTr_v1.0_scaffold00009.43 evm_27.TU.AmTr_v1.0_scaffold00133.18 evm_27.TU.AmTr_v1.0_scaffold00146.47 evm_27.TU.AmTr_v1.0_scaffold00011.14 evm_27.TU.AmTr_v1.0_scaffold00024.34 evm_27.TU.AmTr_v1.0_scaffold00044.113 evm_27.TU.AmTr_v1.0_scaffold00017.189 evm_27.TU.AmTr_v1.0_scaffold00014.31 evm_27.TU.AmTr_v1.0_scaffold00058.112 evm_27.TU.AmTr_v1.0_scaffold00054.42 evm_27.TU.AmTr_v1.0_scaffold00129.92 evm_27.TU.AmTr_v1.0_scaffold00011.184 evm_27.TU.AmTr_v1.0_scaffold00001.282 evm_27.TU.AmTr_v1.0_scaffold00044.115 evm_27.TU.AmTr_v1.0_scaffold00060.99 evm_27.TU.AmTr_v1.0_scaffold00037.58 evm_27.TU.AmTr_v1.0_scaffold00076.9
evm_27.TU.AmTr_v1.0_scaffold00137.30 evm_27.TU.AmTr_v1.0_scaffold00142.65 evm_27.TU.AmTr_v1.0_scaffold00034.100 evm_27.TU.AmTr_v1.0_scaffold00077.69 evm_27.TU.AmTr_v1.0_scaffold00007.215 evm_27.TU.AmTr_v1.0_scaffold00049.203 evm_27.TU.AmTr_v1.0_scaffold00129.68 evm_27.TU.AmTr_v1.0_scaffold00079.19 evm_27.TU.AmTr_v1.0_scaffold00049.26 evm_27.TU.AmTr_v1.0_scaffold00003.201 evm_27.TU.AmTr_v1.0_scaffold00003.363 evm_27.TU.AmTr_v1.0_scaffold00007.278 evm_27.TU.AmTr_v1.0_scaffold00001.285 evm_27.TU.AmTr_v1.0_scaffold00014.37 evm_27.TU.AmTr_v1.0_scaffold00058.86 evm_27.TU.AmTr_v1.0_scaffold00129.70 evm_27.TU.AmTr_v1.0_scaffold00010.377 evm_27.TU.AmTr_v1.0_scaffold00032.193 evm_27.TU.AmTr_v1.0_scaffold00067.88 evm_27.TU.AmTr_v1.0_scaffold00017.134 evm_27.TU.AmTr_v1.0_scaffold00009.369 evm_27.TU.AmTr_v1.0_scaffold00024.102 evm_27.TU.AmTr_v1.0_scaffold00056.98 evm_27.TU.AmTr_v1.0_scaffold00056.31 evm_27.TU.AmTr_v1.0_scaffold00144.24
evm_27.TU.AmTr_v1.0_scaffold00066.259 evm_27.TU.AmTr_v1.0_scaffold00021.175 evm_27.TU.AmTr_v1.0_scaffold00044.27 evm_27.TU.AmTr_v1.0_scaffold00008.195 evm_27.TU.AmTr_v1.0_scaffold00023.206 evm_27.TU.AmTr_v1.0_scaffold00059.160 evm_27.TU.AmTr_v1.0_scaffold00011.195 evm_27.TU.AmTr_v1.0_scaffold00050.31 evm_27.TU.AmTr_v1.0_scaffold00015.73 evm_27.TU.AmTr_v1.0_scaffold00056.231 evm_27.TU.AmTr_v1.0_scaffold00088.65 evm_27.TU.AmTr_v1.0_scaffold00039.134 evm_27.TU.AmTr_v1.0_scaffold00001.244 evm_27.TU.AmTr_v1.0_scaffold00042.6 evm_27.TU.AmTr_v1.0_scaffold00046.160 evm_27.TU.AmTr_v1.0_scaffold00016.364 evm_27.TU.AmTr_v1.0_scaffold00067.144 evm_27.TU.AmTr_v1.0_scaffold00021.30 evm_27.TU.AmTr_v1.0_scaffold00065.155 evm_27.TU.AmTr_v1.0_scaffold00001.201 evm_27.TU.AmTr_v1.0_scaffold00020.44 evm_27.TU.AmTr_v1.0_scaffold00080.51 evm_27.TU.AmTr_v1.0_scaffold00062.240 evm_27.TU.AmTr_v1.0_scaffold00033.62 evm_27.TU.AmTr_v1.0_scaffold00098.38

Regulon: evm_27.TU.AmTr_v1.0_scaffold00079.2 targets
